Malonyl-CoA biosynthesis in Beauveria bassiana ARSEF 2860

Class: Lipid metabolism. Proteins placed by automatic annotation (unreviewed entries).

Sub-pathway: malonyl-CoA from acetyl-CoA
Step 1 of 1: biotin carboxylase (EC 6.3.4.14); acetyl-CoA carboxylase (EC 6.4.1.2). Genes: BBA_09151 (J4KLB2)
  N(6)-biotinyl-L-lysyl-[protein] + hydrogencarbonate + ATP = N(6)-carboxybiotinyl-L-lysyl-[protein] + ADP + phosphate + H(+) [RHEA:13501]
  hydrogencarbonate + acetyl-CoA + ATP = malonyl-CoA + ADP + phosphate + H(+) [RHEA:11308]
